MapMan bin: RNA processing > mRNA silencing > miRNA pathway > HYL1-interacting scaffold factor (CARP9)
Species: Helianthus annuus
Database: MapMan bin assignment (PLAZA 5.0)
Identifier: 16.9.2.4
Parent bin: RNA processing > mRNA silencing > miRNA pathway

Genes assigned to this bin (2):
- HanXRQChr05g0140141
- HanXRQChr09g0276331
